L-phenylalanine degradation in Sphingomonas paucimobilis NBRC 13935

Class: Amino-acid degradation. Proteins placed by automatic annotation (unreviewed entries).

Sub-pathway: acetoacetate and fumarate from L-phenylalanine
Step 1 of 6: phenylalanine 4-monooxygenase (EC 1.14.16.1). Genes: phhA (SP6_59_00100, A0A0C9NH09)
  (6R)-L-erythro-5,6,7,8-tetrahydrobiopterin + L-phenylalanine + O2 = (4aS,6R)-4a-hydroxy-L-erythro-5,6,7,8-tetrahydrobiopterin + L-tyrosine [RHEA:20273]
